Cell Envelope Biosynthesis in Corynebacterium mycetoides DSM 20632
Subsystem of EMBL GEMs Corynebacterium mycetoides DSM 20632, a genome-scale metabolic model of Corynebacterium mycetoides DSM 20632. It holds 53 reactions and 31 genes.
The model file names no subsystems; reactions are grouped by the subsystem or pathway that their identifiers have in BiGG, VMH, KEGG or MetaCyc, so a group may be only a fragment of its pathway.

- 2 D-Alanine + ATP <-> ADP + D-Alanyl-D-alanine + H+ + Phosphate in the cytosol. D-alanine-D-alanine ligase (reversible) (EC 6.3.2.4), encoded by WP_092148156.1.
- D-Alanyl-D-alanine + ATP + UDP-N-acetylmuramoyl-L-alanyl-D-gamma-glutamyl-meso-2,6-diaminopimelate -> ADP + H+ + Phosphate + UDP-N-acetylmuramoyl-L-alanyl-D-glutamyl-meso-2,6-diaminopimeloyl-D-alanyl-D-alanine in the cytosol. UDP-N-acetylmuramoyl-L-alanyl-D-glutamyl-meso-2,6-diaminopimeloyl-D-alanyl-D-alanine synthetase (EC 6.3.2.10), encoded by WP_092149368.1.
- Undecaprenyl phosphate + UDP-N-acetylmuramoyl-L-alanyl-D-glutamyl-meso-2,6-diaminopimeloyl-D-alanyl-D-alanine -> Undecaprenyl-diphospho-N-acetylmuramoyl-L-alanyl-D-glutamyl-meso-2,6-diaminopimeloyl-D-alanyl-D-alanine + UMP in the cytosol. Phospho-N-acetylmuramoyl-pentapeptide-transferase (meso-2,6-diaminopimelate) (EC 2.7.8.13), encoded by WP_092149365.1.
- UDP-N-acetyl-D-glucosamine + Undecaprenyl-diphospho-N-acetylmuramoyl-L-alanyl-D-glutamyl-meso-2,6-diaminopimeloyl-D-alanyl-D-alanine -> H+ + Undecaprenyl-diphospho-N-acetylmuramoyl-(N-acetylglucosamine)-L-ala-D-glu-meso-2,6-diaminopimeloyl-D-ala-D-ala + UDP in the cytosol. UDP-N-acetylglucosamine-N-acetylmuramyl-(pentapeptide)pyrophosphoryl-undecaprenol N-acetylglucosamine transferase (EC 2.4.1.227), encoded by WP_092149356.1.
- Decanoyl-CoA (n-C10:0CoA) + H2O -> CoA + Decanoate (n-C10:0) + H+ in the cytosol. Fatty-acid-CoA thioesterase (decanoate) (EC 3.1.2.2), no gene assigned.
- H2O + Octadecenoyl-CoA (n-C18:1CoA) -> CoA + H+ + Octadecenoate (n-C18:1) in the cytosol. Fatty-acid-CoA thioesterase (octadecenoate), no gene assigned.
- ATP [cytosol] + CoA [cytosol] + Dodecanoate (n-C12:0) [periplasm] + H+ [periplasm] -> AMP [cytosol] + Dodecanoyl-CoA (n-C12:0CoA) [cytosol] + H+ [cytosol] + Diphosphate [cytosol]. Fatty-acid-CoA ligase (dodecanoate transport via vectoral Co-A coupling), encoded by WP_092149746.1 or WP_092149835.1 or WP_092149839.1.
- ATP [cytosol] + CoA [cytosol] + H+ [periplasm] + Tetradecanoate (n-C14:0) [periplasm] -> AMP [cytosol] + H+ [cytosol] + Diphosphate [cytosol] + Tetradecanoyl-CoA (n-C14:0CoA) [cytosol]. Fatty-acid-CoA ligase (tetradecanoate transport via vectoral Co-A coupling), encoded by WP_092149746.1 or WP_092149835.1 or WP_092149839.1.
- H2O + Tetradecanoyl-CoA (n-C14:0CoA) -> CoA + H+ + Tetradecanoate (n-C14:0) in the cytosol. Fatty-acid-CoA thioesterase (tetradecanoate) (EC 3.1.2.2), encoded by WP_092150113.1.
- ATP [cytosol] + CoA [cytosol] + H+ [periplasm] + Tetradecenoate (n-C14:1) [periplasm] -> AMP [cytosol] + H+ [cytosol] + Diphosphate [cytosol] + Tetradecenoyl-CoA (n-C14:1CoA) [cytosol]. Fatty-acid-CoA ligase (tetradecenoate transport via vectoral Co-A coupling), encoded by WP_092149746.1 or WP_092149835.1.
- H2O + Tetradecenoyl-CoA (n-C14:1CoA) -> CoA + H+ + Tetradecenoate (n-C14:1) in the cytosol. Fatty-acid-CoA thioesterase (tetradecenoate), no gene assigned.
- ATP [cytosol] + CoA [cytosol] + H+ [periplasm] + Hexadecanoate (n-C16:0) [periplasm] -> AMP [cytosol] + H+ [cytosol] + Palmitoyl-CoA (n-C16:0CoA) [cytosol] + Diphosphate [cytosol]. Fatty-acid-CoA ligase (hexadecanoate transport via vectoral Co-A coupling), encoded by WP_092149746.1 or WP_092149835.1 or WP_092149839.1.
- H2O + Palmitoyl-CoA (n-C16:0CoA) -> CoA + H+ + Hexadecanoate (n-C16:0) in the cytosol. Fatty-acid-CoA thioesterase (hexadecanoate) (EC 3.1.2.22), encoded by WP_092150113.1.
- Acyl carrier protein + ATP + Hexadecanoate (n-C16:0) -> AMP + Palmitoyl-ACP (n-C16:0ACP) + Diphosphate in the cytosol. Acyl-[acyl-carrier-protein] synthetase  (n-C16:0) (EC 6.2.1.20), no gene assigned.
- ATP [cytosol] + CoA [cytosol] + H+ [periplasm] + Hexadecenoate (n-C16:1) [periplasm] -> AMP [cytosol] + H+ [cytosol] + Hexadecenoyl-CoA (n-C16:1CoA) [cytosol] + Diphosphate [cytosol]. Fatty-acid-CoA ligase (hexadecenoate transport via vectoral Co-A coupling), encoded by WP_092149746.1 or WP_092149835.1.
- H2O + Hexadecenoyl-CoA (n-C16:1CoA) -> CoA + H+ + Hexadecenoate (n-C16:1) in the cytosol. Fatty-acid-CoA thioesterase (hexadecenoate), encoded by WP_092150113.1.
- ATP [cytosol] + CoA [cytosol] + H+ [periplasm] + Octadecanoate (n-C18:0) [periplasm] -> AMP [cytosol] + H+ [cytosol] + Diphosphate [cytosol] + Stearoyl-CoA (n-C18:0CoA) [cytosol]. Fatty-acid-CoA ligase (octadecanoate transport via vectoral Co-A coupling), encoded by WP_092149746.1 or WP_092149835.1.
- H2O + Stearoyl-CoA (n-C18:0CoA) -> CoA + H+ + Octadecanoate (n-C18:0) in the cytosol. Fatty-acid-CoA thioesterase (octadecanoate) (EC 3.1.2.2), no gene assigned.
- ATP [cytosol] + CoA [cytosol] + H+ [periplasm] + Hexanoate (n-C6:0) [periplasm] -> AMP [cytosol] + H+ [cytosol] + Hexanoyl-CoA (n-C6:0CoA) [cytosol] + Diphosphate [cytosol]. Fatty-acid-CoA ligase (hexanoate transport via vectoral Co-A coupling), encoded by WP_092149746.1 or WP_092149835.1 or WP_092149839.1.
- H2O + Hexanoyl-CoA (n-C6:0CoA) -> CoA + H+ + Hexanoate (n-C6:0) in the cytosol. Fatty-acid-CoA thioesterase (hexanoate), no gene assigned.
- Acetyl-CoA + D-Glucosamine 1-phosphate -> N-Acetyl-D-glucosamine 1-phosphate + CoA + H+ in the cytosol. Glucosamine-1-phosphate N-acetyltransferase (EC 2.3.1.157), encoded by WP_092147510.1.
- N-Acetyl-D-glucosamine 1-phosphate + H+ + UTP -> Diphosphate + UDP-N-acetyl-D-glucosamine in the cytosol. UDP-N-acetylglucosamine diphosphorylase (EC 2.7.7.23), encoded by WP_092147510.1.
- Phosphoenolpyruvate + UDP-N-acetyl-D-glucosamine -> Phosphate + UDP-N-acetyl-3-O-(1-carboxyvinyl)-D-glucosamine in the cytosol. UDP-N-acetylglucosamine 1-carboxyvinyltransferase (EC 2.5.1.7), encoded by WP_092152202.1.
- H+ + NADPH + UDP-N-acetyl-3-O-(1-carboxyvinyl)-D-glucosamine -> NADP+ + UDP-N-acetylmuramate in the cytosol. UDP-N-acetylenolpyruvoylglucosamine reductase (EC 1.3.1.98), encoded by WP_092152250.1.
- L-Alanine + ATP + UDP-N-acetylmuramate -> ADP + H+ + Phosphate + UDP-N-acetylmuramoyl-L-alanine in the cytosol. UDP-N-acetylmuramoyl-L-alanine synthetase (EC 6.3.2.8), encoded by WP_092149352.1.
- ATP + D-Glutamate + UDP-N-acetylmuramoyl-L-alanine -> ADP + H+ + Phosphate + UDP-N-acetylmuramoyl-L-alanyl-D-glutamate in the cytosol. UDP-N-acetylmuramoyl-L-alanyl-D-glutamate synthetase (EC 6.3.2.9), encoded by WP_092149362.1.
- Meso-2,6-Diaminoheptanedioate + ATP + UDP-N-acetylmuramoyl-L-alanyl-D-glutamate -> ADP + H+ + Phosphate + UDP-N-acetylmuramoyl-L-alanyl-D-gamma-glutamyl-meso-2,6-diaminopimelate in the cytosol. UDP-N-acetylmuramoyl-L-alanyl-D-glutamyl-meso-2,6-diaminopimelate synthetase (EC 6.3.2.13), encoded by WP_092151281.1 or WP_092152176.1.
- CTP + D-Glucose 1-phosphate + H+ <-> Diphosphate + CDP-glucose in the cytosol. Alpha-D-glucose cytidylyltransferase (EC 2.7.7.33), no gene assigned.
- CDP-glucose -> H2O + CDP-4-dehydro-6-deoxy-D-glucose in the cytosol. CDP glucose 4 6 dehydratase (EC 4.2.1.45), no gene assigned.
- H+ + NADH + CDP-4-dehydro-6-deoxy-D-glucose -> H2O + NAD+ + CDP-4-dehydro-3-6-dideoxy-D-glucose in the cytosol. CDP 4 dehydro 6 deoxyglucose reductase, no gene assigned.
- H+ + NADH + CDP-4-dehydro-3-6-dideoxy-D-glucose -> NAD+ + CDP-abequose in the cytosol. CDP abequose synthase, no gene assigned.
- CDP-abequose + Undecaprenyl diphosphate galactose-rhamnose-mannose -> CDP + H+ + Undecaprenyl diphosphate galactose-rhamnose-mannose-abequose in the cytosol. Abequosyl transferase, no gene assigned.
- Acetyl-CoA + Undecaprenyl diphosphate galactose-rhamnose-mannose-abequose -> CoA + Undecaprenyl diphosphate galactose-rhamnose-mannose-abequose-acetyl in the cytosol. O-antigen Acetyl-Transferase, no gene assigned.
- DTTP + D-Glucose 1-phosphate + H+ -> DTDPglucose + Diphosphate in the cytosol. Glucose-1-phosphate thymidylyltransferase (EC 2.7.7.24), encoded by WP_092151376.1.
- DTDPglucose -> DTDP-4-dehydro-6-deoxy-D-glucose + H2O in the cytosol. DTDPglucose 4,6-dehydratase (EC 4.2.1.46), encoded by WP_092151231.1 or WP_092151378.1.
- DTDP-4-dehydro-6-deoxy-D-glucose -> DTDP-4-dehydro-6-deoxy-L-mannose in the cytosol. DTDP-4-dehydrorhamnose 3,5-epimerase (EC 5.1.3.13), no gene assigned.
- DTDP-4-dehydro-6-deoxy-L-mannose + H+ + NADPH -> DTDP-L-rhamnose + NADP+ in the cytosol. DTDP-4-dehydrorhamnose reductase (EC 1.1.1.133), encoded by WP_092152247.1.
- DTDP-L-rhamnose + Undecaprenyl diphosphate galactose -> DTDP + H+ + Undecaprenyl diphosphate galactose-rhamnose in the cytosol. Rhamnosyl transferase, no gene assigned.
- GDP-D-mannose + Undecaprenyl diphosphate galactose-rhamnose -> GDP + H+ + Undecaprenyl diphosphate galactose-rhamnose-mannose in the cytosol. Mannosyl transferase, no gene assigned.
- D-Glucose 1-phosphate + H+ + UTP -> Diphosphate + UDPglucose in the cytosol. UTP-glucose-1-phosphate uridylyltransferase (irreversible) (EC 2.7.7.9), encoded by WP_092149657.1.
- H2O + 2 NAD+ + UDPglucose -> 3 H+ + 2 NADH + UDP-D-glucuronate in the cytosol. UDPglucose 6-dehydrogenase (EC 1.1.1.22), encoded by WP_092150527.1.
- D-Fructose 6-phosphate + L-Glutamine -> D-Glucosamine 6-phosphate + L-Glutamate in the cytosol. Glutamine-fructose-6-phosphate transaminase (EC 2.6.1.16), encoded by WP_092152261.1.
- D-Glutamate <-> L-Glutamate in the cytosol. Glutamate racemase (EC 5.1.1.3), encoded by WP_092149982.1.
- H2O + 1D-myo-Inositol 1-phosphate -> Myo-Inositol + Phosphate in the cytosol. Myo-inositol 1-phosphatase (EC 3.1.3.25), encoded by WP_092147158.1 or WP_092147194.1 or WP_092148814.1 or WP_092151951.1 or WP_092152158.1.
- 2 Undecaprenyl-diphospho-N-acetylmuramoyl-(N-acetylglucosamine)-L-ala-D-glu-meso-2,6-diaminopimeloyl-D-ala-D-ala -> 2 H+ + Two linked disacharide pentapeptide murein units (uncrosslinked, middle of chain) + 2 Undecaprenyl diphosphate in the extracellular space. Murein polymerizing transglycosylase, encoded by WP_092152229.1.
- Two linked disacharide pentapeptide murein units (uncrosslinked, middle of chain) -> D-Alanine + Two disacharide linked murein units, pentapeptide crosslinked tetrapeptide (A2pm->D-ala) (middle of chain) in the extracellular space. Murein crosslinking transpeptidase 1A:(A2pm->D-ala) (periplasm), encoded by WP_092152229.1.
- Two linked disacharide pentapeptide murein units (uncrosslinked, middle of chain) -> D-Alanyl-D-alanine + Two disacharide linked murein units, pentapeptide corsslinked tripeptide (A2pm->A2pm) (middle of chain) in the extracellular space. Murein crosslinking transpeptidase 1B:(A2pm->A2pm) (periplasm), encoded by WP_092152229.1.
- Two linked disacharide pentapeptide murein units (uncrosslinked, middle of chain) + Undecaprenyl-diphospho-N-acetylmuramoyl-(N-acetylglucosamine)-L-ala-D-glu-meso-2,6-diaminopimeloyl-D-ala-D-ala -> H+ + Three linked disacharide pentapeptide murein units (uncrosslinked, middle of chain) + Undecaprenyl diphosphate in the extracellular space. Murein polymerizing transglycosylase 2 (three linked units), encoded by WP_092152229.1.
- Three linked disacharide pentapeptide murein units (uncrosslinked, middle of chain) -> 2 D-Alanine + Three disacharide linked murein units (pentapeptide crosslinked tetrapeptide (A2pm->D-ala) tetrapeptide corsslinked tetrapeptide (A2pm->D-ala)) (middle of chain) in the extracellular space. Murein crosslinking transpeptidase 1A:(A2pm->D-ala) (periplasm), encoded by WP_092152229.1.
- H2O + Undecaprenyl diphosphate -> H+ + Phosphate + Undecaprenyl phosphate in the cytosol. Undecaprenyl-diphosphatase, encoded by WP_092148433.1.
- 2 H+ + Undecaprenyl phosphate + UDPgalactose -> UMP + Undecaprenyl diphosphate galactose in the cytosol. Undecaprenol-phosphate galactosephosphotransferase, no gene assigned.
- GDP-D-mannose + H2O -> GMP + 2 H+ + D-Mannose 1-phosphate in the cytosol. GDP-mannose phyrophosphatase (EC 3.6.1.21), no gene assigned.
- GDP + H+ + D-Mannose 1-phosphate -> GDP-D-mannose + Phosphate in the cytosol. Mannose-1-phosphate guanylyltransferase (GDP) (EC 2.7.7.22), encoded by WP_092151818.1.

Genes: WP_092148156.1, WP_092150113.1, WP_092149746.1, WP_092149835.1, WP_092149839.1, WP_092147510.1, WP_092151376.1, WP_092149657.1, WP_092152261.1, WP_092149982.1, WP_092151818.1, WP_092152229.1, WP_092147158.1, WP_092147194.1, WP_092148814.1, WP_092151951.1, WP_092152158.1, WP_092149365.1, WP_092152247.1, WP_092151231.1, WP_092151378.1, WP_092151281.1, WP_092152176.1, WP_092152202.1, WP_092149356.1, WP_092149362.1, WP_092149352.1, WP_092152250.1, WP_092148433.1, WP_092150527.1, WP_092149368.1